# Phosphatidylinositol signaling system - Takifugu rubripes (torafugu)
KEGG pathway tru04070
Organism: Takifugu rubripes (torafugu) (Eukaryotes > Animals > Fishes > other Teleostei)
Projected from a reference pathway through KEGG orthologs, so not all of it need apply to this organism.
Class: Environmental Information Processing > Signal transduction

## Reactions
1D-myo-Inositol 3-phosphate => myo-Inositol. 1D-myo-Inositol 3-phosphate + H2O <=> myo-Inositol + Orthophosphate (R01187, EC 3.1.3.25). Catalysed by myo-inositol-1(or 4)-monophosphatase: 101065850, 101071543, 101071990, 101076241, 115246443, 115248617.
myo-Inositol + CDP-diacylglycerol => 1-Phosphatidyl-D-myo-inositol. CDP-diacylglycerol + myo-Inositol <=> CMP + 1-Phosphatidyl-D-myo-inositol (R01802, EC 2.7.8.11). Catalysed by CDP-diacylglycerol--inositol 3-phosphatidyltransferase: cdipt (101063128).
1-Phosphatidyl-D-myo-inositol => 1,2-Diacyl-sn-glycerol + Inositol 1-phosphate. 1-Phosphatidyl-D-myo-inositol + H2O <=> Inositol 1-phosphate + 1,2-Diacyl-sn-glycerol (R03332, EC 3.1.4.11). Catalysed by phosphatidylinositol phospholipase C, gamma-1: 101065481, plcg1 (101069039); phosphatidylinositol phospholipase C, delta: plcd1a (101062624), 101066005, plcd3a (101076189), plcd4a (101077179), 101078575; phosphatidylinositol phospholipase C, beta: plcb1l (101065367), plcb1 (101069591), plcb3 (101073102), plcb2 (101076025), plcb4b (101078708), 115250847; phosphatidylinositol phospholipase C, gamma-2: plcg2 (101072923); phosphatidylinositol phospholipase C, epsilon: plce1 (101065955); phosphatidylinositol phospholipase C, zeta: plcz1 (100533176).
Inositol 1-phosphate => myo-Inositol. Inositol 1-phosphate + H2O <=> myo-Inositol + Orthophosphate (R01185, EC 3.1.3.25). Catalysed by myo-inositol-1(or 4)-monophosphatase: 101065850, 101071543, 101071990, 101076241, 115246443, 115248617.
1,2-Diacyl-sn-glycerol => Phosphatidate. ATP + 1,2-Diacyl-sn-glycerol <=> ADP + Phosphatidate (R02240, EC 2.7.1.107). Catalysed by diacylglycerol kinase (ATP): 101068375, dgkab (101068939), dgkaa (101070734), 101070851, dgki (101070925), dgkq (101071318), dgkzb (101072473), si:dkey-172j4.3 (101073787), dgkg (101074769), dgke (101075856).
Phosphatidate => CDP-diacylglycerol. CTP + Phosphatidate <=> Diphosphate + CDP-diacylglycerol (R01799, EC 2.7.7.41). Catalysed by phosphatidate cytidylyltransferase: cds2 (101072197), cds1 (101080082).
1-Phosphatidyl-D-myo-inositol => 1-Phosphatidyl-1D-myo-inositol 4-phosphate. ATP + 1-Phosphatidyl-D-myo-inositol <=> ADP + 1-Phosphatidyl-1D-myo-inositol 4-phosphate (R03361, EC 2.7.1.67). Catalysed by phosphatidylinositol 4-kinase A: pi4kaa (101069738), pi4kab (101074153); phosphatidylinositol 4-kinase type 2: pi4k2a (101070834), pi4k2b (101076368); phosphatidylinositol 4-kinase B: 101070216, pi4kb (101078308).
1-Phosphatidyl-1D-myo-inositol 4-phosphate => 1-Phosphatidyl-D-myo-inositol 4,5-bisphosphate. ATP + 1-Phosphatidyl-1D-myo-inositol 4-phosphate <=> ADP + 1-Phosphatidyl-D-myo-inositol 4,5-bisphosphate (R03469, EC 2.7.1.68). Catalysed by 1-phosphatidylinositol-4-phosphate 5-kinase: pip5k1ab (101064094), pip5k1ca (101070929), 101071396, pip5k1bb (101073318), 101075087, pip5k1ba (101076264).
1-Phosphatidyl-D-myo-inositol 4,5-bisphosphate => D-myo-Inositol 1,4,5-trisphosphate + 1,2-Diacyl-sn-glycerol. 1-Phosphatidyl-D-myo-inositol 4,5-bisphosphate + H2O <=> D-myo-Inositol 1,4,5-trisphosphate + 1,2-Diacyl-sn-glycerol (R03435, EC 3.1.4.11). Catalysed by phosphatidylinositol phospholipase C, gamma-1: 101065481, plcg1; phosphatidylinositol phospholipase C, delta: plcd1a, 101066005, plcd3a, plcd4a, 101078575; phosphatidylinositol phospholipase C, beta: plcb1l, plcb1, plcb3, plcb2, plcb4b, 115250847; phosphatidylinositol phospholipase C, gamma-2: plcg2; phosphatidylinositol phospholipase C, epsilon: plce1; phosphatidylinositol phospholipase C, zeta: plcz1.
D-myo-Inositol 1,4,5-trisphosphate => 1D-myo-Inositol 1,4-bisphosphate. D-myo-Inositol 1,4,5-trisphosphate + H2O <=> 1D-myo-Inositol 1,4-bisphosphate + Orthophosphate (R03394, EC 3.1.3.56). Catalysed by inositol polyphosphate 5-phosphatase INPP5A: inpp5l (101070549), inpp5a (101075361).
1D-myo-Inositol 1,4-bisphosphate => myo-Inositol 4-phosphate. 1D-myo-Inositol 1,3,4-trisphosphate + H2O <=> D-myo-Inositol 3,4-bisphosphate + Orthophosphate (R03427, EC 3.1.3.57). Catalysed by inositol polyphosphate 1-phosphatase: inpp1 (101068265).
myo-Inositol 4-phosphate => myo-Inositol. myo-Inositol 4-phosphate + H2O <=> myo-Inositol + Orthophosphate (R01186, EC 3.1.3.25). Catalysed by myo-inositol-1(or 4)-monophosphatase: 101065850, 101071543, 101071990, 101076241, 115246443, 115248617.
D-myo-Inositol 1,4,5-trisphosphate => 1D-myo-Inositol 1,3,4,5-tetrakisphosphate. ATP + D-myo-Inositol 1,4,5-trisphosphate <=> ADP + 1D-myo-Inositol 1,3,4,5-tetrakisphosphate (R03433, EC 2.7.1.127). Catalysed by 1D-myo-inositol-triphosphate 3-kinase: itpka (101061932), itpkcb (101066433), itpkca (101066441), itpkb (101066895).
1D-myo-Inositol 1,3,4,5-tetrakisphosphate => 1D-myo-Inositol 1,3,4-trisphosphate. 1D-myo-Inositol 1,3,4,5-tetrakisphosphate + H2O <=> 1D-myo-Inositol 1,3,4-trisphosphate + Orthophosphate (R03430, EC 3.1.3.56). Catalysed by inositol polyphosphate 5-phosphatase INPP5A: inpp5l, inpp5a.
1D-myo-Inositol 1,3,4-trisphosphate => D-myo-Inositol 3,4-bisphosphate. 1D-myo-Inositol 1,4-bisphosphate + H2O <=> myo-Inositol 4-phosphate + Orthophosphate (R03393, EC 3.1.3.57). Catalysed by inositol polyphosphate 1-phosphatase: inpp1.
1D-myo-Inositol 1,3,4-trisphosphate => 1D-myo-Inositol 1,3,4,6-tetrakisphosphate. ATP + 1D-myo-Inositol 1,3,4-trisphosphate <=> ADP + 1D-myo-Inositol 1,3,4,6-tetrakisphosphate (R03429, EC 2.7.1.159). Catalysed by inositol-1,3,4-trisphosphate 5/6-kinase / inositol-tetrakisphosphate 1-kinase: itpk1b (101069194), 101072928.
1D-myo-Inositol 1,3,4,6-tetrakisphosphate => 1D-myo-Inositol 1,3,4,5,6-pentakisphosphate. ATP + 1D-myo-Inositol 1,3,4,6-tetrakisphosphate <=> ADP + 1D-myo-Inositol 1,3,4,5,6-pentakisphosphate (R03478, EC 2.7.1.140). Catalysed by inositol-polyphosphate multikinase: ipmkb (101068659).
1D-myo-Inositol 1,3,4,5,6-pentakisphosphate => Phytic acid. Phytic acid + ADP <=> 1D-myo-Inositol 1,3,4,5,6-pentakisphosphate + ATP (R05202, EC 2.7.1.158). Catalysed by inositol-pentakisphosphate 2-kinase: ippk (101061368), 115246760.
Phytic acid => 1-Diphosinositol pentakisphosphate. ATP + Phytic acid <=> ADP + 1-Diphosinositol pentakisphosphate (R05799, EC 2.7.4.24). Catalysed by inositol-hexakisphosphate/diphosphoinositol-pentakisphosphate 1-kinase: ppip5k1b (101069369), ppip5k1a (101078927).
1-Diphosinositol pentakisphosphate => 1D-myo-Inositol 1,5-bis(diphosphate) 2,3,4,6-tetrakisphosphate. ATP + 1-Diphosinositol pentakisphosphate <=> ADP + 1D-myo-Inositol 1,5-bis(diphosphate) 2,3,4,6-tetrakisphosphate (R10548, EC 2.7.4.21). Catalysed by inositol-hexakisphosphate 5-kinase: ip6k1 (101061909), 101065997, ip6k2 (101080152).
Phytic acid => 5-PP-InsP5. ATP + Phytic acid <=> ADP + 5-PP-InsP5 (R09087, EC 2.7.4.21). Catalysed by inositol-hexakisphosphate 5-kinase: ip6k1, 101065997, ip6k2.
5-PP-InsP5 => 1D-myo-Inositol 1,5-bis(diphosphate) 2,3,4,6-tetrakisphosphate. ATP + 5-PP-InsP5 <=> ADP + 1D-myo-Inositol 1,5-bis(diphosphate) 2,3,4,6-tetrakisphosphate (R08964, EC 2.7.4.24). Catalysed by inositol-hexakisphosphate/diphosphoinositol-pentakisphosphate 1-kinase: ppip5k1b, ppip5k1a.
1D-myo-Inositol 1,3,4-trisphosphate => D-myo-Inositol 1,3-bisphosphate. 1D-myo-Inositol 1,3,4-trisphosphate + H2O <=> D-myo-Inositol 1,3-bisphosphate + Orthophosphate (R10950, EC 3.1.3.66). Catalysed by inositol polyphosphate-4-phosphatase: inpp4aa (101062964), inpp4ab (101072250), inpp4b (101078785).
D-myo-Inositol 1,3-bisphosphate => Inositol 1-phosphate. D-myo-Inositol 1,3-bisphosphate + H2O <=> Inositol 1-phosphate + Orthophosphate (R03330, EC 3.1.3.64). Catalysed by myotubularin: mtm1 (101072251).
1D-myo-Inositol 1,3,4,5-tetrakisphosphate => 1D-myo-Inositol 1,3,4,5,6-pentakisphosphate. ATP + 1D-myo-Inositol 1,3,4,5-tetrakisphosphate <=> ADP + 1D-myo-Inositol 1,3,4,5,6-pentakisphosphate (R10953, EC 2.7.1.151). Catalysed by inositol-polyphosphate multikinase: ipmkb.
D-myo-Inositol 1,4,5-trisphosphate => 1D-myo-Inositol 1,4,5,6-tetrakisphosphate. ATP + D-myo-Inositol 1,4,5-trisphosphate <=> ADP + 1D-myo-Inositol 1,4,5,6-tetrakisphosphate (R05800, EC 2.7.1.151). Catalysed by inositol-polyphosphate multikinase: ipmkb.
1D-myo-Inositol 1,4,5,6-tetrakisphosphate => 1D-myo-Inositol 1,3,4,5,6-pentakisphosphate. ATP + 1D-myo-Inositol 1,4,5,6-tetrakisphosphate <=> ADP + 1D-myo-Inositol 1,3,4,5,6-pentakisphosphate (R05801, EC 2.7.1.151). Catalysed by inositol-polyphosphate multikinase: ipmkb.
1-Phosphatidyl-D-myo-inositol 4,5-bisphosphate => 1-Phosphatidyl-1D-myo-inositol 4-phosphate. 1-Phosphatidyl-D-myo-inositol 4,5-bisphosphate + H2O <=> 1-Phosphatidyl-1D-myo-inositol 4-phosphate + Orthophosphate (R04404, EC 3.1.3.36). Catalysed by inositol polyphosphate 5-phosphatase INPP5B/F: ocrl (101070368), inpp5b (101074672); inositol polyphosphate 5-phosphatase INPP5E: inpp5e (101070553); synaptojanin: synj1 (101077878).
1-Phosphatidyl-1D-myo-inositol 4-phosphate => 1-Phosphatidyl-1D-myo-inositol 3,4-bisphosphate. ATP + 1-Phosphatidyl-1D-myo-inositol 4-phosphate <=> ADP + 1-Phosphatidyl-1D-myo-inositol 3,4-bisphosphate (R05795, EC 2.7.1.154). Catalysed by phosphatidylinositol-4-phosphate 3-kinase: pik3c2a (101065977), pik3c2g (101074574), pik3c2b (105419181); phosphoinositide-3-kinase regulatory subunit alpha/beta/delta: 101061527, pik3r1 (101062512), pik3r2 (101063692), 101065244, pik3r3b (101077380), 101079698.
1-Phosphatidyl-1D-myo-inositol 3,4-bisphosphate => 1-Phosphatidyl-1D-myo-inositol 3-phosphate. D-myo-Inositol 3,4-bisphosphate + H2O <=> 1D-myo-Inositol 3-phosphate + Orthophosphate (R04372, EC 3.1.3.66). Catalysed by inositol polyphosphate-4-phosphatase: inpp4aa, inpp4ab, inpp4b.
1-Phosphatidyl-1D-myo-inositol 3-phosphate => 1-Phosphatidyl-D-myo-inositol. 1-Phosphatidyl-1D-myo-inositol 3-phosphate + H2O <=> 1-Phosphatidyl-D-myo-inositol + Orthophosphate (R03363, EC 3.1.3.64, 3.1.3.67). Catalysed by myotubularin: mtm1; phosphatidylinositol-3,4,5-trisphosphate 3-phosphatase and dual-specificity protein phosphatase PTEN: ptena (101079654).
1-Phosphatidyl-D-myo-inositol => 1-Phosphatidyl-1D-myo-inositol 3-phosphate. ATP + 1-Phosphatidyl-D-myo-inositol <=> ADP + 1-Phosphatidyl-1D-myo-inositol 3-phosphate (R03362, EC 2.7.1.137, 2.7.1.154). Catalysed by phosphatidylinositol 3-kinase: pik3c3 (101073179); phosphatidylinositol-4-phosphate 3-kinase: pik3c2a, pik3c2g, pik3c2b; phosphoinositide-3-kinase regulatory subunit alpha/beta/delta: 101061527, pik3r1, pik3r2, 101065244, pik3r3b, 101079698.
1-Phosphatidyl-1D-myo-inositol 3-phosphate => 1-Phosphatidyl-1D-myo-inositol 3,5-bisphosphate. ATP + 1-Phosphatidyl-1D-myo-inositol 3-phosphate <=> ADP + 1-Phosphatidyl-1D-myo-inositol 3,5-bisphosphate (R05802, EC 2.7.1.150). Catalysed by 1-phosphatidylinositol-3-phosphate 5-kinase: pikfyve (101078741).
1-Phosphatidyl-1D-myo-inositol 3,5-bisphosphate => 1-Phosphatidyl-1D-myo-inositol 5-phosphate. 1-Phosphatidyl-1D-myo-inositol 3,5-bisphosphate + H2O <=> 1-Phosphatidyl-1D-myo-inositol 5-phosphate + Orthophosphate (R10928, EC 3.1.3.95). Catalysed by myotubularin: mtm1; myotubularin-related protein 1/2: mtmr2 (101065083), mtmr1a (101072034); myotubularin-related protein 3/4: mtmr3 (101072360), mtmr4 (101074389); myotubularin-related protein 6/7/8: 101071974, mtmr6 (101074636), mtmr7a (101077117); myotubularin-related protein 14: mtmr14 (101077753).
1-Phosphatidyl-1D-myo-inositol 5-phosphate => 1-Phosphatidyl-D-myo-inositol 4,5-bisphosphate. ATP + 1-Phosphatidyl-1D-myo-inositol 5-phosphate <=> ADP + 1-Phosphatidyl-D-myo-inositol 4,5-bisphosphate (R05803, EC 2.7.1.149). Catalysed by 1-phosphatidylinositol-5-phosphate 4-kinase: 101063528, pip4k2aa (101063876), pip4k2ca (101079176), pip4k2b (101079533).
1-Phosphatidyl-D-myo-inositol 4,5-bisphosphate => Phosphatidylinositol-3,4,5-trisphosphate. ATP + 1-Phosphatidyl-D-myo-inositol 4,5-bisphosphate <=> ADP + Phosphatidylinositol-3,4,5-trisphosphate (R04545, EC 2.7.1.153). Catalysed by phosphatidylinositol-4,5-bisphosphate 3-kinase catalytic subunit alpha/beta/delta: pik3ca (101066166), 101067191, pik3cb (101068840), 101072152, pik3cd (101076867); phosphoinositide-3-kinase regulatory subunit alpha/beta/delta: 101061527, pik3r1, pik3r2, 101065244, pik3r3b, 101079698.
Phosphatidylinositol-3,4,5-trisphosphate => 1-Phosphatidyl-D-myo-inositol 4,5-bisphosphate. Phosphatidylinositol-3,4,5-trisphosphate + H2O <=> 1-Phosphatidyl-D-myo-inositol 4,5-bisphosphate + Orthophosphate (R04513, EC 3.1.3.67). Catalysed by phosphatidylinositol-3,4,5-trisphosphate 3-phosphatase and dual-specificity protein phosphatase PTEN: ptena.
1-Phosphatidyl-D-myo-inositol 4,5-bisphosphate => 1-Phosphatidyl-1D-myo-inositol 5-phosphate. 1-Phosphatidyl-D-myo-inositol 4,5-bisphosphate + H2O <=> 1-Phosphatidyl-1D-myo-inositol 5-phosphate + Orthophosphate (R08981, EC 3.1.3.78). Catalysed by phosphatidylinositol-4,5-bisphosphate 4-phosphatase: pip4p1a (101062738), pip4p2 (101068075), pip4p1 (101075194), 115251759.
Phosphatidylinositol-3,4,5-trisphosphate => 1-Phosphatidyl-1D-myo-inositol 3,4-bisphosphate. Phosphatidylinositol-3,4,5-trisphosphate + H2O <=> 1-Phosphatidyl-1D-myo-inositol 3,4-bisphosphate + Orthophosphate (R09827, EC 3.1.3.36, 3.1.3.86). Catalysed by inositol polyphosphate 5-phosphatase INPP5B/F: ocrl, inpp5b; phosphatidylinositol-3,4,5-trisphosphate 5-phosphatase 1: inpp5d (101079472); phosphatidylinositol-3,4,5-trisphosphate 5-phosphatase 2: inppl1a (101065901), inppl1b (101069844); inositol polyphosphate 5-phosphatase INPP5E: inpp5e; synaptojanin: synj1.
1-Phosphatidyl-1D-myo-inositol 3,4-bisphosphate => 1-Phosphatidyl-1D-myo-inositol 4-phosphate. 1-Phosphatidyl-1D-myo-inositol 3,4-bisphosphate + H2O <=> 1-Phosphatidyl-1D-myo-inositol 4-phosphate + Orthophosphate (R06875, EC 3.1.3.64). Catalysed by myotubularin: mtm1.
1-Phosphatidyl-1D-myo-inositol 4-phosphate => 1,2-Diacyl-sn-glycerol + 1D-myo-Inositol 1,4-bisphosphate. 1-Phosphatidyl-1D-myo-inositol 4-phosphate + H2O <=> 1D-myo-Inositol 1,4-bisphosphate + 1,2-Diacyl-sn-glycerol (R10952, EC 3.1.4.11). Catalysed by phosphatidylinositol phospholipase C, gamma-1: 101065481, plcg1; phosphatidylinositol phospholipase C, delta: plcd1a, 101066005, plcd3a, plcd4a, 101078575; phosphatidylinositol phospholipase C, beta: plcb1l, plcb1, plcb3, plcb2, plcb4b, 115250847; phosphatidylinositol phospholipase C, gamma-2: plcg2; phosphatidylinositol phospholipase C, epsilon: plce1; phosphatidylinositol phospholipase C, zeta: plcz1.
1-Phosphatidyl-1D-myo-inositol 4-phosphate => 1-Phosphatidyl-D-myo-inositol. 1-Phosphatidyl-1D-myo-inositol 4-phosphate + H2O <=> 1-Phosphatidyl-D-myo-inositol + Orthophosphate (R11680, EC 3.1.3.-). Catalysed by phosphatidylinositol 4-phosphatase: 101075197; phosphatidylinositol 4-phosphatase: inpp5f (101070653).
1-Phosphatidyl-D-myo-inositol => 1-Phosphatidyl-1D-myo-inositol 5-phosphate. ATP + 1-Phosphatidyl-D-myo-inositol <=> ADP + 1-Phosphatidyl-1D-myo-inositol 5-phosphate (R10951, EC 2.7.1.150). Catalysed by 1-phosphatidylinositol-3-phosphate 5-kinase: pikfyve.

## Other genes on the map
101064505: calmodulin-alpha-like [K02183]
101068488: calmodulin [K02183]
calm3a (101072558): calmodulin-3 [K02183]
calm2a (101074696): calmodulin-2 [K02183]
calml4a (101076134): calmodulin-like protein 4 [K02183]
calml4b (115251026): calmodulin-like protein 4 [K02183]
prkca (101064815): protein kinase C alpha type [K02677; EC 2.7.11.13]
101071034: LOW QUALITY PROTEIN: protein kinase C alpha type [K02677; EC 2.7.11.13]
itpr1b (101071755): inositol 1,4,5-trisphosphate receptor type 1 isoform X10 [K04958]
101074739: inositol 1,4,5-trisphosphate receptor type 1 isoform X1 [K04958]
itpr2 (101063873): inositol 1,4,5-trisphosphate receptor type 2 [K04959]
itpr3 (101074918): LOW QUALITY PROTEIN: inositol 1,4,5-trisphosphate receptor type 3 [K04960]
bpnt2 (101065705): inositol monophosphatase 3 [K15759; EC 3.1.3.7]
101065234: protein kinase C beta type isoform X1 [K19662; EC 2.7.11.13]
prkcbb (101079815): protein kinase C beta type isoform X1 [K19662; EC 2.7.11.13]
prkcg (101079823): protein kinase C alpha type-like [K19663; EC 2.7.11.13]
